# Glycolysis / Gluconeogenesis - Sporomusa malonica
KEGG pathway smaw00010
Organism: Sporomusa malonica (Prokaryotes > Bacteria > other Bacillota > Sporomusa)
Genes are placed on KEGG's reference pathway by orthology. The organism may not use every step.
Only part of this genome's gene assignments is listed here.
Class: Metabolism > Carbohydrate metabolism

Reactions:
D-Fructose 6-phosphate => D-Fructose 1,6-bisphosphate. ATP + D-Fructose 6-phosphate <=> ADP + D-Fructose 1,6-bisphosphate (R00756, EC 2.7.1.11). Catalysed by ATP-dependent phosphofructokinase / diphosphate-dependent phosphofructokinase: pfp_1 (SMWOGL2_15190).
D-Fructose 6-phosphate <=> D-Fructose 1,6-bisphosphate. Diphosphate + D-Fructose 6-phosphate <=> Orthophosphate + D-Fructose 1,6-bisphosphate (R00764, EC 2.7.1.90). Catalysed by ATP-dependent phosphofructokinase / diphosphate-dependent phosphofructokinase: pfp_1.
